A KEGG organism pathway
Organism: Legionella oakridgensis (Prokaryotes > Bacteria > other Gammaproteobacteria > Legionella)
Derived from the reference map by orthology, which does not show that the pathway is active here.

Reaction sequence 1:
(1) Malonyl-[acyl-carrier protein] => Malonyl-[acp] methyl ester. S-Adenosyl-L-methionine + Malonyl-[acyl-carrier protein] <=> S-Adenosyl-L-homocysteine + Malonyl-[acp] methyl ester (R09543, EC 2.1.1.197). Catalysed by malonyl-CoA O-methyltransferase: bioC (Loa_00824).
(2) Malonyl-[acp] methyl ester => 3-Ketoglutaryl-[acp] methyl ester. Malonyl-[acp] methyl ester + Malonyl-[acyl-carrier protein] <=> 3-Ketoglutaryl-[acp] methyl ester + CO2 + Acyl-carrier protein (R10115, EC 2.3.1.179, 2.3.1.41). Catalysed by 3-oxoacyl-[acyl-carrier-protein] synthase I: Loa_00426; 3-oxoacyl-[acyl-carrier-protein] synthase II: Loa_01128, Loa_00425, Loa_00127, Loa_00747.
(3) 3-Ketoglutaryl-[acp] methyl ester => 3-Hydroxyglutaryl-[acp] methyl ester. 3-Ketoglutaryl-[acp] methyl ester + NADPH + H+ <=> 3-Hydroxyglutaryl-[acp] methyl ester + NADP+ (R10116, EC 1.1.1.100). Catalysed by 3-oxoacyl-[acyl-carrier protein] reductase: Loa_01126.
(4) 3-Hydroxyglutaryl-[acp] methyl ester => Enoylglutaryl-[acp] methyl ester. 3-Hydroxyglutaryl-[acp] methyl ester <=> Enoylglutaryl-[acp] methyl ester + H2O (R10117, EC 4.2.1.59). Catalysed by 3-hydroxyacyl-[acyl-carrier-protein] dehydratase: fabZ (Loa_02338).
(5) Enoylglutaryl-[acp] methyl ester => Glutaryl-[acp] methyl ester. Enoylglutaryl-[acp] methyl ester + NADPH + H+ <=> Glutaryl-[acp] methyl ester + NADP+ (R10118, EC 1.3.1.10). Catalysed by enoyl-[acyl-carrier protein] reductase I: Loa_00886.
(6) Glutaryl-[acp] methyl ester => 3-Ketopimeloyl-[acp] methyl ester. Glutaryl-[acp] methyl ester + Malonyl-[acyl-carrier protein] <=> 3-Ketopimeloyl-[acp] methyl ester + CO2 + Acyl-carrier protein (R10119, EC 2.3.1.179, 2.3.1.41). Catalysed by 3-oxoacyl-[acyl-carrier-protein] synthase I: Loa_00426; 3-oxoacyl-[acyl-carrier-protein] synthase II: Loa_01128, Loa_00425, Loa_00127, Loa_00747.
(7) 3-Ketopimeloyl-[acp] methyl ester => 3-Hydroxypimeloyl-[acp] methyl ester. 3-Ketopimeloyl-[acp] methyl ester + NADPH + H+ <=> 3-Hydroxypimeloyl-[acp] methyl ester + NADP+ (R10120, EC 1.1.1.100). Catalysed by 3-oxoacyl-[acyl-carrier protein] reductase: Loa_01126.
(8) 3-Hydroxypimeloyl-[acp] methyl ester => Enoylpimeloyl-[acp] methyl ester. 3-Hydroxypimeloyl-[acp] methyl ester <=> Enoylpimeloyl-[acp] methyl ester + H2O (R10121, EC 4.2.1.59). Catalysed by 3-hydroxyacyl-[acyl-carrier-protein] dehydratase: fabZ.
(9) Enoylpimeloyl-[acp] methyl ester => Pimeloyl-[acyl-carrier protein] methyl ester. Enoylpimeloyl-[acp] methyl ester + NADPH + H+ <=> Pimeloyl-[acyl-carrier protein] methyl ester + NADP+ (R10122, EC 1.3.1.10). Catalysed by enoyl-[acyl-carrier protein] reductase I: Loa_00886.
(10) Pimeloyl-[acyl-carrier protein] methyl ester => Pimeloyl-[acyl-carrier protein]. Pimeloyl-[acyl-carrier protein] methyl ester + H2O <=> Pimeloyl-[acyl-carrier protein] + Methanol (R09725, EC 3.1.1.85). Catalysed by pimeloyl-[acyl-carrier protein] methyl ester esterase: Loa_01852.

Reaction sequence 2:
(1) Pimeloyl-[acyl-carrier protein] => 8-Amino-7-oxononanoate. Pimeloyl-[acyl-carrier protein] + L-Alanine <=> 8-Amino-7-oxononanoate + Acyl-carrier protein + CO2 (R10124, EC 2.3.1.47). Catalysed by 8-amino-7-oxononanoate synthase: Loa_01853.
(2) New starting compound: Pimeloyl-CoA => 8-Amino-7-oxononanoate. Pimeloyl-CoA + L-Alanine <=> 8-Amino-7-oxononanoate + CoA + CO2 (R03210, EC 2.3.1.47). Catalysed by 8-amino-7-oxononanoate synthase: Loa_01853.
(3) 8-Amino-7-oxononanoate => 7,8-Diaminononanoate. S-Adenosyl-L-methionine + 8-Amino-7-oxononanoate <=> S-Adenosyl-4-methylthio-2-oxobutanoate + 7,8-Diaminononanoate (R03231, EC 2.6.1.62). Catalysed by adenosylmethionine---8-amino-7-oxononanoate aminotransferase: Loa_01855.
(4) 7,8-Diaminononanoate => Dethiobiotin. ATP + 7,8-Diaminononanoate + CO2 <=> ADP + Orthophosphate + Dethiobiotin (R03182, EC 6.3.3.3). Catalysed by dethiobiotin synthetase: Loa_01851.
(5) Dethiobiotin => Biotin. Dethiobiotin + Sulfur donor + 2 S-Adenosyl-L-methionine + 2 e- + 2 H+ <=> Biotin + 2 L-Methionine + 2 5'-Deoxyadenosine (R01078, EC 2.8.1.6). Catalysed by biotin synthase: Loa_01854.

Further reactions:
- 8-Amino-7-(carboxyamino)nonanoate => Dethiobiotin. 8-Amino-7-(carboxyamino)nonanoate + ATP <=> Dethiobiotin + ADP + Orthophosphate (R12934, EC 6.3.3.3). Catalysed by dethiobiotin synthetase: Loa_01851.
- Biotin => Biotinyl-5'-AMP. ATP + Biotin <=> Diphosphate + Biotinyl-5'-AMP (R01074, EC 6.3.4.15). Catalysed by BirA family transcriptional regulator, biotin operon repressor / biotin---[acetyl-CoA-carboxylase] ligase: birA (Loa_01098).
- Biotinyl-5'-AMP => Holo-[carboxylase]. Biotinyl-5'-AMP + Apo-[carboxylase] <=> AMP + Holo-[carboxylase] (R05145, EC 6.3.4.15). Catalysed by BirA family transcriptional regulator, biotin operon repressor / biotin---[acetyl-CoA-carboxylase] ligase: birA.

The pathway described above: Biotin metabolism - Legionella oakridgensis
KEGG pathway lok00780
Class: Metabolism > Metabolism of cofactors and vitamins

Biotin (vitamin H or vitamin B7) is the essential cofactor of biotin-dependent carboxylases, such as pyruvate carboxylase and acetyl-CoA carboxylase. Mammals cannot synthesize biotin, while in bacteria, fungi, and plants it is synthesized from pimelate thioester through different pathways. In E. coli and many organisms, pimelate thioester is derived from malonyl-ACP. The pathway starts with the methylation to malonyl-ACP methyl ester, followed by the fatty acid chain elongation cycle to form pimeloyl-ACP methyl ester, which is then demethylated to form pimeloyl-ACP. Pimeloyl-ACP is converted to biotin through the final four steps in the biotin bicyclic ring assembly, which are conserved among biotin-producing organisms. In B. subtilis, biotin is derived from pimeloyl-ACP formed by oxidative cleavage of long-chain acyl-ACPs. Some bacteria synthesize biotin from pimeloyl-CoA derived from pimelate. Biotin is covalently attached to biotin-dependent carboxylase by biotin protein ligase, also known as holocarboxylase synthase in mammals, to form an active holocarboxylase. After degradation of the biotinylated carboxylase into biocytin, it is further degraded by biotinidase to release free biotin, which is recycled in holocarboxylase synthesis. Biotin is catabolized by beta-oxidation of the valeric acid side chain or oxidation of sulfur in the heterocyclic ring.

Modules complete in this genome:
- Biotin biosynthesis, pimeloyl-ACP/CoA => biotin (M00123)
- Pimeloyl-ACP biosynthesis, BioC-BioH pathway, malonyl-ACP => pimeloyl-ACP (M00572)
